Organism: Brassica napus
Source: MapMan bin assignment (PLAZA 5.0)

Genes assigned to this bin (2):
- A04p26900
- C04p64290

MapMan bin: RNA processing > organelle machinery > plastidial mRNA stabilisation > ribonucleoprotein (CP33b)
Identifier: 16.11.2.4
Parent bin: RNA processing > organelle machinery > plastidial mRNA stabilisation
